L-proline degradation into L-glutamate in Varroa destructor

Class: Amino-acid degradation. Proteins placed by automatic annotation (unreviewed entries).

Sub-pathway: L-glutamate from L-proline
Step 2 of 2: L-glutamate gamma-semialdehyde dehydrogenase (EC 1.2.1.88). Genes: LOC111247402 (A0A7M7JLF8)
  L-glutamate 5-semialdehyde + NAD(+) + H2O = L-glutamate + NADH + 2 H(+) [RHEA:30235]
